One subsystem of EMBL GEMs Sediminispirochaeta smaragdinae DSM 11293, a genome-scale metabolic model of Sediminispirochaeta smaragdinae DSM 11293: 3 reactions and 1 gene.
The model file names no subsystems; reactions are grouped by the subsystem or pathway that their identifiers have in BiGG, VMH, KEGG or MetaCyc, so a group may be only a fragment of its pathway.

1. Mannase
   H2O + Mannotetraose => D-Mannose + Mannotriose (beta-1,4)  (cytosol)
   Genes: WP_013253789.1

2. Mannase
   H2O + Mannotriose (beta-1,4) => D-Mannose + Mannobiose (beta-1,4)  (cytosol)
   Genes: WP_013253789.1

3. Mannase
   H2O + Mannobiose (beta-1,4) => 2 D-Mannose  (cytosol)
   Genes: WP_013253789.1

Subsystem: Mannan Metabolism